RNA biosynthesis > RNA polymerase II-dependent transcription > transcription co-activation > SAGA complex > SPT recruitment module > component HAF/TAF1
Ananas comosus, MapMan bin assignment (PLAZA 5.0)

Identifier: 15.3.4.3.3.4
Parent bin: RNA biosynthesis > RNA polymerase II-dependent transcription > transcription co-activation > SAGA complex > SPT recruitment module

Genes assigned to this bin (2):
- Aco012227
- Aco003563
